Phosphatidylethanolamine biosynthesis in Propithecus coquereli

Class: Phospholipid metabolism. Proteins placed by automatic annotation (unreviewed entries).

Sub-pathway: phosphatidylethanolamine from CDP-diacylglycerol
Step 2 of 2: phosphatidylserine decarboxylase (EC 4.1.1.65). Genes: PISD (A0A2K6GJ13)
  a 1,2-diacyl-sn-glycero-3-phospho-L-serine + H(+) = a 1,2-diacyl-sn-glycero-3-phosphoethanolamine + CO2 [RHEA:20828]

Sub-pathway: phosphatidylethanolamine from ethanolamine
Step 2 of 3: ethanolamine-phosphate cytidylyltransferase (EC 2.7.7.14). Genes: ENSPCOG00000026174.1 (A0A2K6GMA1)
  phosphoethanolamine + CTP + H(+) = CDP-ethanolamine + diphosphate [RHEA:24592]

Not placed at a step:
Other members. Genes: ENSPCOG00000026174.1 (A0A2K6GMB0)
